Regulation of PD-L1(CD274) Post-translational modification

Organism: Mus musculus
Source: Reactome R-MMU-9909615

Inferred computationally, by protein orthology, from the curated human pathway; names of forms and residue numbers follow that pathway's proteins.

References, PMID: 37554324, 29160310, 33413496, 30728908, 30118680, 35132224, 34829931, 30442814, 27572267, 35385574, 34315872

Parent pathway: Regulation of PD-L1(CD274) expression
Child pathways:
- AMPK-induced ERAD and lysosome mediated degradation of PD-L1(CD274)
- GSK3B-mediated proteasomal degradation of PD-L1(CD274)
- PD-L1(CD274) glycosylation and translocation to plasma membrane
- SPOP-mediated proteasomal degradation of PD-L1(CD274)

Members (sub-pathways included) (87): 10090, 7335, 9758, Adrm1, B3gnt3, Ccnd1, Cd274, Cdk4, Cops5, Csnk2a1, Csnk2a2, Csnk2b, Cul1, Cul3, Dad1, Ddost, Derl1, Derl2, Derl3, Erlec1, Erlin1, Erlin2, Gsk3b, Jak1, Magt1, Mib2, Nek2, Os9, Ost4, Ostc, Pdcd1, Pdcd1lg2, Prkaa1, Prkaa2, Prkab1, Prkab2, Prkag1, Prkag2, Prkag3, Psma1, Psma2, Psma3, Psma4, Psma5, Psma6, Psma7, Psmb1, Psmb2, Psmb3, Psmb4, Psmb5, Psmb6, Psmb7, Psmc1, Psmc2, Psmc3, Psmc4, Psmc5, Psmc6, Psmd1, Psmd11, Psmd12, Psmd13, Psmd14, Psmd2, Psmd3, Psmd6, Psmd7, Psmd8, Rbx1, Rnf185, Rnf5, Rpn1, Rpn2, Rps27a, Sel1l, Skp1, Spop, Stt3a, Stt3b, Tmem258, Tusc3, Uba52, Ubb, Ubc, Vcp, Ywhag